# Lipid metabolism > lipid degradation > fatty acid degradation > glyoxylate cycle > malate synthase

Organism: Phyllostachys edulis
Source: MapMan bin assignment (PLAZA 5.0)

Genes assigned to this bin (2):
- PH02Gene03235
- PH02Gene11335

Identifier: 5.7.3.6.4
Parent bin: Lipid metabolism > lipid degradation > fatty acid degradation > glyoxylate cycle
